MapMan bin: Protein modification > phosphorylation > CAMK protein kinase superfamily > SNF1-related SnRK1 kinase complex > regulatory subunit beta
Species: Sorghum bicolor
Database: MapMan bin assignment (PLAZA 5.0)
Identifier: 18.4.5.1.2
Parent bin: Protein modification > phosphorylation > CAMK protein kinase superfamily > SNF1-related SnRK1 kinase complex

Genes assigned to this bin (4):
LOC8064171 LOC8055914 LOC8064002 LOC8074475
